A KEGG organism pathway
Organism: Bemisia tabaci (sweet potato whitefly) (Eukaryotes > Animals > Insects > other Insecta)
Genes are placed on KEGG's reference pathway by orthology. The organism may not use every step.

Genes:
DCTN1-p150 (109032866): dynactin subunit 1 isoform X1 [K04648]
109031276: actin, muscle [K05692]
109032176: actin-5C [K05692]
109034260: actin, clone 403-like [K05692]
109030690: tubulin alpha-3 chain-like [K07374]
109042017: myosin-IIIb-like isoform X1 [K08834; EC 2.7.11.1]
ninaC (109044524): neither inactivation nor afterpotential protein C isoform X1 [K08834; EC 2.7.11.1]
zip (109037633): myosin heavy chain 9/10/11/14 [K10352]
Myo31DF (109031831): myosin-IA [K10356]
109032694: myosin-IB-like [K10356]
Myo95E (109037022): unconventional myosin-Ia isoform X1 [K10356]
didum (109039289): unconventional myosin-Va isoform X1 [K10357]
jar (109037095): myosin heavy chain 95F isoform X1 [K10358]
ck (109032177): myosin-VIIa isoform X1 [K10359]
109041829: unconventional myosin-IXa-like isoform X1 [K10360]
Myo10A (109042737): myosin XV [K10361]
Mhcl (109033865): unconventional myosin-XVIIIa isoform X1 [K10362]
cpa (109038823): F-actin-capping protein subunit alpha [K10364]
cpb (109036043): F-actin-capping protein subunit beta [K10365]
109031435: tubulin gamma [K10389]
unc-104 (109036931): kinesin family member 1 [K10392]
Klp10A (109034136): kinesin family member 2/24 [K10393]
Klp64D (109033736): kinesin family member 3A [K10394]
109040479: kinesin family member 4 [K10395]
Khc (109040798): kinesin heavy chain [K10396; EC 5.6.1.3]
109044567: kinesin family member 11 [K10398]
109032585: kinesin family member 12 [K10399]
109031059: kinesin family member 18A [K10401]
109042802: kinesin-like protein KIF20A [K10402]
109031169: kinesin family member 26 [K10404]
Klc (109043289): kinesin light chain [K10407]
109034729: dynein axonemal intermediate chain 1 [K10409]
Dnali1 (109039359): dynein axonemal light intermediate chain 1 [K10410]
ODA-Dnal1 (109029584): dynein axonemal light chain 1 [K10411]
109037397: dynein axonemal light chain 4 [K10412]
Dhc64C (109040421): dynein cytoplasmic 1 heavy chain [K10413]
btv (109031451): dynein cytoplasmic 2 heavy chain [K10414]
sw (109036099): dynein cytoplasmic 1 intermediate chain [K10415]
Dlic (109038693): cytoplasmic dynein 1 light intermediate chain 2 isoform X1 [K10416]
109043834: dynein cytoplasmic 2 light intermediate chain [K10417]
109033473: dynein light chain LC8-type [K10418]
robl (109035705): dynein light chain roadblock-type 2 [K10419]
Dlc90F (109032064): dynein light chain Tctex-type 1/3 [K10420]
DCTN2-p50 (109033718): dynactin 2 [K10424]
DCTN4-p62 (109032032): dynactin 4 [K10426]
DCTN5-p25 (109034872): dynactin 5 [K10427]
Dnai2 (109039212): dynein axonemal intermediate chain 2 [K11143]
wupA (109044099): troponin I, cardiac muscle [K12044]
up (109029744): troponin T, fast skeletal muscle [K12046]
Mlc-c (109034277): myosin light chain 6 [K12751]
109036047: myosin regulatory light chain 12 [K12757]
109042517: protein Hook homolog 3 [K16536]
Arp1 (109030246): centractin [K16575]
Arp10 (109029971): actin-related protein 10 [K16576]
109041309: BICD family-like cargo adapter [K16756]
Su(var)3-3 (109043306): kinesin-like protein KIF23 isoform X1 [K17387]
Mhc (109044765): myosin heavy chain 6/7 [K17751]
Khc-73 (109030897): kinesin-like protein KIF13A isoform X1 [K17914]
neb (109035813): kinesin family member 14 [K17915]
109034974: kinesin family member 3B [K20196]
Kif3C (109034492): kinesin family member 17 [K20198]
Klp31E (109037230): kinesin-like protein KIF21A isoform X1 [K24185]
mmm (109034702): dynein axonemal intermediate chain 3 [K24722]
109037054: dynein axonemal intermediate chain 4 [K24723]
Kap3 (109039749): kinesin-associated protein 3 [K25388]
Kif19A (109031305): kinesin family member 19 [K26157]

This pathway is Motor proteins - Bemisia tabaci (sweet potato whitefly).
KEGG pathway btab04814
Class: Cellular Processes > Cell motility
